Glycerol degradation via glycerol kinase pathway in Aliicoccus persicus

Class: Polyol metabolism. Proteins placed by automatic annotation (unreviewed entries).

Sub-pathway: sn-glycerol 3-phosphate from glycerol
Step 1 of 1: glycerol kinase (EC 2.7.1.30). Genes: glpK (SAMN05192557_1302, A0A662Z5U8)
  glycerol + ATP = sn-glycerol 3-phosphate + ADP + H(+) [RHEA:21644]
